7,8-dihydroneopterin triphosphate biosynthesis in Brachionus calyciflorus

Class: Cofactor biosynthesis. Proteins placed by automatic annotation (unreviewed entries).

Sub-pathway: 7,8-dihydroneopterin triphosphate from GTP
Step 1 of 1: GTP cyclohydrolase I (EC 3.5.4.16). Genes: OXX778_LOCUS4093 (A0A813PFQ5), OXX778_LOCUS9301 (A0A813WWC8), OXX778_LOCUS22087 (A0A814QL25)
  GTP + H2O = 7,8-dihydroneopterin 3'-triphosphate + formate + H(+) [RHEA:17473]
